One subsystem of EMBL GEMs Pseudothermotoga lettingae TMO, a genome-scale metabolic model of Pseudothermotoga lettingae TMO: 4 reactions and 3 genes.
The model file names no subsystems; reactions are grouped by the subsystem or pathway that their identifiers have in BiGG, VMH, KEGG or MetaCyc, so a group may be only a fragment of its pathway.

1. Carbamate kinase, EC 2.7.2.2
   ATP + CO2 + Ammonium <=> ADP + Carbamoyl phosphate + 2 H+  (cytosol)
   Genes: WP_012002874.1

2. GLYCL 2, EC 2.1.2.10
   CO2 + 5,10-Methylenetetrahydrofolate + NADH + Ammonium => Glycine + NAD+ + 5,6,7,8-Tetrahydrofolate  (cytosol)
   Genes: WP_012003989.1

3. Nitrous oxide reductase (nadh), EC 1.7.99.6
   H+ + Nitrous oxide + NADH => H2O + NAD+ + Nitrogen  (cytosol)
   Genes: WP_095206320.1

4. Nitrogenase
   16 ATP + 16 H2O + 4 Ferredoxin (reduced form 4:2) + Nitrogen => 16 ADP + 6 H+ + H2 + 2 Ammonium + 16 Phosphate + 4 Ferredoxin (oxidized form 4:2)  (cytosol)

Subsystem: Nitrogen metabolism